A KEGG organism pathway
Organism: Pseudomonas alkylphenolica (Prokaryotes > Bacteria > other Gammaproteobacteria > Pseudomonas)
Derived from the reference map by orthology, which does not show that the pathway is active here.

[Reactions]
3-Hydroxy-3-(4-methylpent-3-en-1-yl)glutaryl-CoA => 7-Methyl-3-oxo-6-octenoyl-CoA. 3-Hydroxy-3-(4-methylpent-3-en-1-yl)glutaryl-CoA <=> 7-Methyl-3-oxo-6-octenoyl-CoA + Acetate (R08090, EC 4.1.3.4). Catalysed by hydroxymethylglutaryl-CoA lyase: PSAKL28_34780.
7-Methyl-3-oxo-6-octenoyl-CoA => 5-Methylhex-4-enoyl-CoA. 7-Methyl-3-oxo-6-octenoyl-CoA + CoA <=> 5-Methylhex-4-enoyl-CoA + Acetyl-CoA (R08091, EC 2.3.1.16). Catalysed by acetyl-CoA acyltransferase: PSAKL28_16370.
(2E)-5-Methylhexa-2,4-dienoyl-CoA => 3-Hydroxy-5-methylhex-4-enoyl-CoA. (2E)-5-Methylhexa-2,4-dienoyl-CoA + H2O <=> 3-Hydroxy-5-methylhex-4-enoyl-CoA (R08093, EC 4.2.1.17). Catalysed by enoyl-CoA hydratase: PSAKL28_35410; 3-hydroxyacyl-CoA dehydrogenase / enoyl-CoA hydratase / 3-hydroxybutyryl-CoA epimerase / enoyl-CoA isomerase: PSAKL28_16360.
3-Hydroxy-5-methylhex-4-enoyl-CoA => 5-Methyl-3-oxo-4-hexenoyl-CoA. 3-Hydroxy-5-methylhex-4-enoyl-CoA + NAD+ <=> 5-Methyl-3-oxo-4-hexenoyl-CoA + NADH + H+ (R08094, EC 1.1.1.35). Catalysed by 3-hydroxyacyl-CoA dehydrogenase / enoyl-CoA hydratase / 3-hydroxybutyryl-CoA epimerase / enoyl-CoA isomerase: PSAKL28_16360.
5-Methyl-3-oxo-4-hexenoyl-CoA => 3-Methylcrotonyl-CoA. 5-Methyl-3-oxo-4-hexenoyl-CoA + CoA <=> 3-Methylcrotonyl-CoA + Acetyl-CoA (R08095, EC 2.3.1.16). Catalysed by acetyl-CoA acyltransferase: PSAKL28_16370.
cis-2-Methyl-5-isopropylhexa-2,5-dienoyl-CoA => 3-Hydroxy-2,6-dimethyl-5-methylene-heptanoyl-CoA. cis-2-Methyl-5-isopropylhexa-2,5-dienoyl-CoA + H2O <=> 3-Hydroxy-2,6-dimethyl-5-methylene-heptanoyl-CoA (R06411, EC 4.2.1.17). Catalysed by enoyl-CoA hydratase: PSAKL28_35410; 3-hydroxyacyl-CoA dehydrogenase / enoyl-CoA hydratase / 3-hydroxybutyryl-CoA epimerase / enoyl-CoA isomerase: PSAKL28_16360.
trans-2-Methyl-5-isopropylhexa-2,5-dienoyl-CoA => 3-Hydroxy-2,6-dimethyl-5-methylene-heptanoyl-CoA. trans-2-Methyl-5-isopropylhexa-2,5-dienoyl-CoA + H2O <=> 3-Hydroxy-2,6-dimethyl-5-methylene-heptanoyl-CoA (R06412, EC 4.2.1.17). Catalysed by enoyl-CoA hydratase: PSAKL28_35410; 3-hydroxyacyl-CoA dehydrogenase / enoyl-CoA hydratase / 3-hydroxybutyryl-CoA epimerase / enoyl-CoA isomerase: PSAKL28_16360.

The pathway described above: Pinene, camphor and geraniol degradation - Pseudomonas alkylphenolica
KEGG pathway palk00907
Class: Metabolism > Metabolism of terpenoids and polyketides
